# alpha-Linolenic acid metabolism - Pantoea alfalfae
KEGG pathway palf00592
Organism: Pantoea alfalfae (Prokaryotes > Bacteria > Enterobacteria > Pantoea)
Derived from the reference map by orthology, which does not show that the pathway is active here.
Class: Metabolism > Lipid metabolism

## Reactions
3-Oxo-OPC8-CoA => OPC6-CoA. OPC6-CoA + Acetyl-CoA <=> CoA + 3-Oxo-OPC8-CoA (R07891, EC 2.3.1.16). Catalysed by acetyl-CoA acyltransferase: fadI (K6R05_05830), fadA (K6R05_17730).
3-Oxo-OPC6-CoA => OPC4-CoA. OPC4-CoA + Acetyl-CoA <=> CoA + 3-Oxo-OPC6-CoA (R07895, EC 2.3.1.16). Catalysed by acetyl-CoA acyltransferase: fadI, fadA.
3-Oxo-OPC4-CoA => (+)-7-Isojasmonic acid CoA. (+)-7-Isojasmonic acid CoA + Acetyl-CoA <=> CoA + 3-Oxo-OPC4-CoA (R07899, EC 2.3.1.16). Catalysed by acetyl-CoA acyltransferase: fadI, fadA.
Phosphatidylcholine => (9Z,12Z,15Z)-Octadecatrienoic acid. Phosphatidylcholine + H2O <=> 1-Acyl-sn-glycero-3-phosphocholine + (9Z,12Z,15Z)-Octadecatrienoic acid (R07859, EC 3.1.1.4). Catalysed by phospholipase A1/A2: pldA (K6R05_17865).
Phosphatidylcholine => (9Z,12Z,15Z)-Octadecatrienoic acid. Phosphatidylcholine + H2O <=> 2-Acyl-sn-glycero-3-phosphocholine + (9Z,12Z,15Z)-Octadecatrienoic acid (R07860, EC 3.1.1.32). Catalysed by phospholipase A1/A2: pldA.
